Organism: Phyllobacterium bourgognense. Proteins placed by automatic annotation (unreviewed entries).

Sub-pathway: (S)-tetrahydrodipicolinate from L-aspartate
Step 1 of 4: aspartate kinase (EC 2.7.2.4). Genes: C7476_113148 (A0A368YRA8)
  L-aspartate + ATP = 4-phospho-L-aspartate + ADP [RHEA:23776]
Step 2 of 4: aspartate-semialdehyde dehydrogenase (EC 1.2.1.11). Genes: asd (C7476_104133, A0A368YVZ7)
  L-aspartate 4-semialdehyde + phosphate + NADP(+) = 4-phospho-L-aspartate + NADPH + H(+) [RHEA:24284]
Step 3 of 4: 4-hydroxy-tetrahydrodipicolinate synthase (EC 4.3.3.7). Genes: dapA (C7476_11046, A0A368YMN9), dapA (C7476_10328, A0A368Z052)
  L-aspartate 4-semialdehyde + pyruvate = (2S,4S)-4-hydroxy-2,3,4,5-tetrahydrodipicolinate + H2O + H(+) [RHEA:34171]
Step 4 of 4: 4-hydroxy-tetrahydrodipicolinate reductase (EC 1.17.1.8). Genes: dapB (C7476_104249, A0A368YWE6)
  (S)-2,3,4,5-tetrahydrodipicolinate + NADP(+) + H2O = (2S,4S)-4-hydroxy-2,3,4,5-tetrahydrodipicolinate + NADPH + H(+) [RHEA:35331]
  (S)-2,3,4,5-tetrahydrodipicolinate + NAD(+) + H2O = (2S,4S)-4-hydroxy-2,3,4,5-tetrahydrodipicolinate + NADH + H(+) [RHEA:35323]

Sub-pathway: LL-2,6-diaminopimelate from (S)-tetrahydrodipicolinate (succinylase route)
Step 1 of 3: 2,3,4,5-tetrahydropyridine-2,6-dicarboxylate N-succinyltransferase (EC 2.3.1.117). Genes: dapD (C7476_101106, A0A368ZA54)
  (S)-2,3,4,5-tetrahydrodipicolinate + succinyl-CoA + H2O = (S)-2-succinylamino-6-oxoheptanedioate + CoA [RHEA:17325]
Step 3 of 3: succinyl-diaminopimelate desuccinylase (EC 3.5.1.18). Genes: C7476_12071 (A0A368YFJ0), dapE (C7476_101108, A0A368Z766)
  N-succinyl-(2S,6S)-2,6-diaminopimelate + H2O = (2S,6S)-2,6-diaminopimelate + succinate [RHEA:22608]

Sub-pathway: DL-2,6-diaminopimelate from LL-2,6-diaminopimelate
Step 1 of 1: diaminopimelate epimerase (EC 5.1.1.7). Genes: dapF (C7476_104102, A0A368YVW4)
  (2S,6S)-2,6-diaminopimelate = meso-2,6-diaminopimelate [RHEA:15393]

Sub-pathway: L-lysine from DL-2,6-diaminopimelate
Step 1 of 1: diaminopimelate decarboxylase (EC 4.1.1.20). Genes: lysA (C7476_11399, A0A368YMW3)
  meso-2,6-diaminopimelate + H(+) = L-lysine + CO2 [RHEA:15101]

Pathway: L-lysine biosynthesis via DAP pathway (amino-acid biosynthesis) in Phyllobacterium bourgognense.
